# Glycosaminoglycan biosynthesis - keratan sulfate - Molothrus ater (brown-headed cowbird)
KEGG pathway mate00533
Organism: Molothrus ater (brown-headed cowbird) (Eukaryotes > Animals > Birds > Passeriformes)
The steps and any description are KEGG's general ones. This genome's genes are matched to them by orthology.
Only part of this genome's gene assignments is listed here.
Class: Metabolism > Glycan biosynthesis and metabolism

Keratan sulfate (KS) is a glycosaminoglycan with the basic disaccharide unit of N-acetyllactosamine, Gal(b1-4)GlcNAc(b1-3), with sulfate esters at C-6 of GlcNAc and Gal residues. There are two types of KS distinguished by the protein linkage: type I for N-linked via the N-glycan core structure and type II for O-linked via the O-glycan core 2 structure.

## Genes
  FUT8 (118687112): glycoprotein 6-alpha-L-fucosyltransferase [K00717; EC 2.4.1.68]
  B3GNT2 (118685152): N-acetyllactosaminide beta-1,3-N-acetylglucosaminyltransferase [K00741; EC 2.4.1.149]
  ST3GAL3 (118689664): N-acetyllactosaminide alpha-2,3-sialyltransferase (sialyltransferase 6) [K00781; EC 2.4.3.6]
  CHST1 (118686839): keratan sulfate 6-sulfotransferase 1 [K01022; EC 2.8.2.21]
  ST3GAL2 (118691296): beta-galactoside alpha-2,3-sialyltransferase (sialyltransferase 4B) [K03368; EC 2.4.3.2, 2.4.3.4]
  CHST2 (118690085): carbohydrate 6-sulfotransferase 2 [K04745; EC 2.8.2.-]
  TAT (118691429): carbohydrate 6-sulfotransferase 4 [K04746; EC 2.8.2.-]
  B4GALT1 (118699687): beta-1,4-galactosyltransferase 1 [K07966; EC 2.4.1.22, 2.4.1.90, 2.4.1.38, 2.4.1.-]
  B4GALT2 (118689404): beta-1,4-galactosyltransferase 2 [K07967; EC 2.4.1.22, 2.4.1.90, 2.4.1.38, 2.4.1.-]
  118692693: beta-1,4-galactosyltransferase 3 [K07968; EC 2.4.1.90, 2.4.1.38, 2.4.1.-]
  B4GALT4 (118689196): beta-1,4-galactosyltransferase 4 [K07969; EC 2.4.1.90, 2.4.1.275, 2.4.1.-]
  B3GNT7 (118689895): beta-1,3-N-acetylglucosaminyltransferase 7 [K09664; EC 2.4.1.-]
  118691433: carbohydrate 6-sulfotransferase 6 [K09671; EC 2.8.2.-]
